MapMan bin: DNA damage response > base excision repair (BER) > bifunctional DNA glycosylase/lyase (ROS1)
Species: Carpinus fangiana
Database: MapMan bin assignment (PLAZA 5.0)
Identifier: 14.5.4
Parent bin: DNA damage response > base excision repair (BER)

Genes assigned to this bin (1):
- Cfa011221
